Organism: Capsicum annuum
Source: MapMan bin assignment (PLAZA 5.0)

Genes assigned to this bin (2):
- CAN.G80.19
- CAN.G921.6

MapMan bin: Protein translocation > peroxisome > importomer translocation system > receptor monoubiquitination system > membrane anchor component Pex22
Identifier: 23.4.1.3.3
Parent bin: Protein translocation > peroxisome > importomer translocation system > receptor monoubiquitination system
